Solute transport > carrier-mediated transport > BART superfamily > BASS family > small solute transporter (BASS)
Medicago truncatula, MapMan bin assignment (PLAZA 5.0)

Identifier: 24.2.5.1.2
Parent bin: Solute transport > carrier-mediated transport > BART superfamily > BASS family

Genes assigned to this bin (1):
- Medtr1g050462
